A KEGG organism pathway
Organism: Bacillus sp. Y1 (Prokaryotes > Bacteria > Bacilli > Bacillus)
Projected from a reference pathway through KEGG orthologs, so not all of it need apply to this organism.

Reaction sequence 1:
1) D-Fructose 6-phosphate => D-Glucosamine 6-phosphate. L-Glutamine + D-Fructose 6-phosphate <=> L-Glutamate + D-Glucosamine 6-phosphate (R00768, EC 2.6.1.16). Catalysed by glutamine---fructose-6-phosphate transaminase (isomerizing): glmS (DOE78_01030).
2) D-Glucosamine 6-phosphate <=> alpha-D-Glucosamine 1-phosphate. alpha-D-Glucosamine 1-phosphate <=> D-Glucosamine 6-phosphate (R02060, EC 5.4.2.10). Catalysed by phosphoglucosamine mutase: DOE78_01025.
3) alpha-D-Glucosamine 1-phosphate => N-Acetyl-alpha-D-glucosamine 1-phosphate. Acetyl-CoA + alpha-D-Glucosamine 1-phosphate <=> CoA + N-Acetyl-alpha-D-glucosamine 1-phosphate (R05332, EC 2.3.1.157). Catalysed by bifunctional UDP-N-acetylglucosamine pyrophosphorylase / glucosamine-1-phosphate N-acetyltransferase: glmU (DOE78_00305).
4) N-Acetyl-alpha-D-glucosamine 1-phosphate => UDP-N-acetyl-alpha-D-glucosamine. UTP + N-Acetyl-alpha-D-glucosamine 1-phosphate <=> Diphosphate + UDP-N-acetyl-alpha-D-glucosamine (R00416, EC 2.7.7.23). Catalysed by bifunctional UDP-N-acetylglucosamine pyrophosphorylase / glucosamine-1-phosphate N-acetyltransferase: glmU.
5) UDP-N-acetyl-alpha-D-glucosamine => UDP-N-acetyl-3-(1-carboxyvinyl)-D-glucosamine. Phosphoenolpyruvate + UDP-N-acetyl-alpha-D-glucosamine <=> UDP-N-acetyl-3-(1-carboxyvinyl)-D-glucosamine + Orthophosphate (R00660, EC 2.5.1.7). Catalysed by UDP-N-acetylglucosamine 1-carboxyvinyltransferase: murA (DOE78_23605), DOE78_23815.
6) UDP-N-acetyl-3-(1-carboxyvinyl)-D-glucosamine => UDP-N-acetylmuramate. UDP-N-acetylmuramate + NAD+ <=> UDP-N-acetyl-3-(1-carboxyvinyl)-D-glucosamine + NADH + H+ (R03191, EC 1.3.1.98). Catalysed by UDP-N-acetylmuramate dehydrogenase: DOE78_07725. Alternatively: UDP-N-acetylmuramate + NADP+ <=> UDP-N-acetyl-3-(1-carboxyvinyl)-D-glucosamine + NADPH + H+ (R03192, EC 1.3.1.98). Catalysed by UDP-N-acetylmuramate dehydrogenase: DOE78_07725.

Reaction sequence 2:
1) alpha-D-Glucose => alpha-D-Glucose 6-phosphate. ATP + alpha-D-Glucose <=> ADP + alpha-D-Glucose 6-phosphate (R01786, EC 2.7.1.2). Catalysed by glucokinase: DOE78_17125.
2) alpha-D-Glucose 6-phosphate <=> D-Glucose 1-phosphate. D-Glucose 1-phosphate <=> alpha-D-Glucose 6-phosphate (R00959, EC 5.4.2.2). Catalysed by phosphoglucomutase: DOE78_05540, DOE78_23105.
3) D-Glucose 1-phosphate <=> UDP-glucose. UTP + D-Glucose 1-phosphate <=> Diphosphate + UDP-glucose (R00289, EC 2.7.7.9). Catalysed by UTP--glucose-1-phosphate uridylyltransferase: galU (DOE78_20525), galU (DOE78_23290), galU (DOE78_24180).

Reaction sequence 3:
1) D-Fructose 6-phosphate <=> D-Mannose 6-phosphate. D-Mannose 6-phosphate <=> D-Fructose 6-phosphate (R00772, EC 5.3.1.8). Catalysed by mannose-6-phosphate isomerase: manA (DOE78_23165).
2) D-Mannose 6-phosphate <=> D-Mannose 1-phosphate (R01818, EC 5.4.2.8). Catalysed by mannose-1-phosphate guanylyltransferase / phosphomannomutase: DOE78_17175.
3) D-Mannose 1-phosphate <=> GDP-mannose. GTP + D-Mannose 1-phosphate <=> Diphosphate + GDP-mannose (R00885, EC 2.7.7.13). Catalysed by mannose-1-phosphate guanylyltransferase: DOE78_23100; mannose-1-phosphate guanylyltransferase / phosphomannomutase: DOE78_17175.

Reaction sequence 4:
1) alpha-D-Galactose => alpha-D-Galactose 1-phosphate. ATP + alpha-D-Galactose <=> ADP + alpha-D-Galactose 1-phosphate (R01092, EC 2.7.1.6). Catalysed by galactokinase: DOE78_04005.
2) alpha-D-Galactose 1-phosphate <=> UDP-alpha-D-galactose. UDP-glucose + alpha-D-Galactose 1-phosphate <=> D-Glucose 1-phosphate + UDP-alpha-D-galactose (R00955, EC 2.7.7.12). Catalysed by UDPglucose--hexose-1-phosphate uridylyltransferase: galT (DOE78_04015).

Reaction sequence 5:
1) UDP-glucose => UDP-glucuronate. UDP-glucose + H2O + 2 NAD+ <=> UDP-glucuronate + 2 NADH + 2 H+ (R00286, EC 1.1.1.22). Catalysed by UDPglucose 6-dehydrogenase: DOE78_23215, DOE78_24110, DOE78_24175.
2) UDP-glucuronate <=> UDP-D-galacturonate (R01385, EC 5.1.3.6). Catalysed by UDP-glucuronate 4-epimerase: DOE78_08790, DOE78_22485.

Further reactions:
- UDP-glucose <=> UDP-alpha-D-galactose (R00291, EC 5.1.3.2). Catalysed by UDP-glucose 4-epimerase: galE (DOE78_04010), galE (DOE78_06065), DOE78_09655, galE (DOE78_20490), galE (DOE78_23130).
- D-Glucosamine 6-phosphate => D-Fructose 6-phosphate. D-Glucosamine 6-phosphate + H2O <=> D-Fructose 6-phosphate + Ammonia (R00765, EC 3.5.99.6). Catalysed by glucosamine-6-phosphate deaminase: nagB (DOE78_21495).
- N-Acetyl-D-glucosamine 6-phosphate => D-Glucosamine 6-phosphate. N-Acetyl-D-glucosamine 6-phosphate + H2O <=> D-Glucosamine 6-phosphate + Acetate (R02059, EC 3.5.1.25). Catalysed by N-acetylglucosamine-6-phosphate deacetylase: nagA (DOE78_21500).
- N-Acetyl-D-glucosamine => N-Acetyl-D-glucosamine 6-phosphate. Protein N(pi)-phospho-L-histidine + N-Acetyl-D-glucosamine <=> Protein histidine + N-Acetyl-D-glucosamine 6-phosphate (R05199, EC 2.7.1.193). Catalysed by N-acetylglucosamine PTS system EIICBA or EIICB component: DOE78_21480.
- Chitobiose => N-Acetyl-D-glucosamine. Chitobiose + H2O <=> 2 N-Acetyl-D-glucosamine (R00022, EC 3.2.1.52). Catalysed by beta-N-acetylhexosaminidase: DOE78_20200.
- alpha-D-Glucose 6-phosphate <=> beta-D-Fructose 6-phosphate (R02740, EC 5.3.1.9). Catalysed by glucose-6-phosphate isomerase: DOE78_20745.
- alpha-D-Glucose 6-phosphate <=> D-Fructose 6-phosphate (R13199, EC 5.3.1.9). Catalysed by glucose-6-phosphate isomerase: DOE78_20745.
- D-Glucose 1-phosphate <=> ADP-glucose. ATP + D-Glucose 1-phosphate <=> Diphosphate + ADP-glucose (R00948, EC 2.7.7.27). Catalysed by glucose-1-phosphate adenylyltransferase: glgC (DOE78_11380), DOE78_19630, DOE78_19635.
- 1,4-beta-D-Xylan => D-Xylose. D-Xylose + 1,4-beta-D-Xylan <=> 1,4-beta-D-Xylan + H2O (R01433, EC 3.2.1.37). Catalysed by xylan 1,4-beta-xylosidase: DOE78_20130.
- Arabinan => L-Arabinose. Arabinan + H2O <=> Arabinan + L-Arabinose (R01762, EC 3.2.1.55). Catalysed by alpha-L-arabinofuranosidase: DOE78_04365, DOE78_04375.
- D-Fructose => D-Fructose 6-phosphate. ATP + D-Fructose <=> ADP + D-Fructose 6-phosphate (R00760, EC 2.7.1.4). Catalysed by fructokinase: DOE78_10325, DOE78_20230, DOE78_21755, DOE78_23405.
- D-Glucose => alpha-D-Glucose 6-phosphate. Protein N(pi)-phospho-L-histidine + D-Glucose <=> Protein histidine + alpha-D-Glucose 6-phosphate (R02738, EC 2.7.1.199). Catalysed by glucose PTS system EIICBA or EIICB component: DOE78_01795.

This pathway is Amino sugar and nucleotide sugar metabolism - Bacillus sp. Y1.
KEGG pathway bacq00520
Class: Metabolism > Glycan biosynthesis and metabolism

Modules complete in this genome:
- UDP-Glc biosynthesis, Glc => UDP-Glc (M00549)
- UDP-Gal biosynthesis, Gal => UDP-Gal (M00554)
- UDP-GlcNAc biosynthesis, prokaryotes, Fru-6P => UDP-GlcNAc (M00909)
- UDP-MurNAc biosynthesis, Fru-6P => UDP-MurNAc (M00995)
- UDP-GlcA/GalA biosynthesis, UDP-Glc => UDP-GlcA => UDP-GalA (M00999)
- GDP-Man biosynthesis, Fru-6P => GDP-Man (M01000)
